N-acetylmuramate degradation in Hymenobacter sedentarius

Class: Amino-sugar metabolism. Proteins placed by automatic annotation (unreviewed entries).

Member: N-acetylmuramic acid 6-phosphate etherase (EC 4.2.1.126). Genes: murQ (AUC43_02180, A0A0U4C701)
  N-acetyl-D-muramate 6-phosphate + H2O = N-acetyl-D-glucosamine 6-phosphate + (R)-lactate [RHEA:26410]
